Organism: Ammoniphilus oxalaticus. Proteins placed by automatic annotation (unreviewed entries).

Sub-pathway: AMP from ADP
Step 1 of 1: adenylate kinase (EC 2.7.4.3). Genes: adk (BEP19_10535, A0A419SFX2)
  AMP + ATP = 2 ADP [RHEA:12973]

Sub-pathway: AMP from adenine
Step 1 of 1: adenine phosphoribosyltransferase (EC 2.4.2.7). Genes: apt (BEP19_05750, A0A419SIY2)
  AMP + diphosphate = 5-phospho-alpha-D-ribose 1-diphosphate + adenine [RHEA:16609]

Pathway: AMP biosynthesis via salvage pathway (purine metabolism) in Ammoniphilus oxalaticus.
